Cupriavidus sp. Agwp_2

Carbohydrate-active enzymes of this genome, by CAZy family (locus or protein name [GenBank protein]).
Taxonomy ID: 2897324
Lineage: cellular organisms; Bacteria; Pseudomonadati; Pseudomonadota; Betaproteobacteria; Burkholderiales; Burkholderiaceae; Cupriavidus; unclassified Cupriavidus
Glycoside Hydrolases (GH) in 38 proteins; GlycosylTransferases (GT) in 59 proteins; Carbohydrate Esterases (CE) in 6 proteins; Carbohydrate-Binding Modules (CBM) in 9 proteins

GH3 (1): LPA45_11735 (NagZ) [XCZ98897.1]
GH8 (2): LPA45_22270 (BcsZ) [XDA03742.1]; LPA45_24215 (BcsZ) [XDA01862.1]
GH13 (4): LPA45_08090 [XDA01517.1]; LPA45_18180 (fragment) [XDA03018.1]; LPA45_18145 (TreY) [XDA03012.1]; LPA45_18175 (TreS) [XDA03017.1]
GH15 (2): LPA45_02005 [XDA00395.1]; LPA45_20130 (fragment) [XDA03357.1]
GH19 (2): LPA45_23905 (fragment) [XDA04036.1]; LPA45_28160 [XDA02577.1]
GH23 (5): LPA45_01025 [XDA00209.1]; LPA45_03250 [XDA00624.1]; LPA45_13155 [XCZ99168.1]; LPA45_12285 [XCZ99003.1]; LPA45_15140 [XCZ99536.1]
GH23+CBM50 (1): LPA45_11385 [XCZ98838.1]
GH37 (1): LPA45_28665 (TreF) [XDA02670.1]
GH73 (1): LPA45_24995 (FlgJ) [XDA02003.1]
GH77 (1): LPA45_18160 (MalQ) [XDA03015.1]
GH88 (1): LPA45_32950 [XDA04343.1]
GH102 (1): LPA45_15495 [XCZ99594.1]
GH103 (1): LPA45_03955 (MltB) [XDA00754.1]
GH104 (1): LPA45_09875 [XCZ98557.1]
GH186 (2): LPA45_20775 [XDA04181.1]; LPA45_29930 [XDA02903.1]
GHnc (8): LPA45_30345 [XDA04558.1]; LPA45_26945 [XDA02359.1]; LPA45_19195 [XDA03200.1]; LPA45_08095 [XDA01518.1]; LPA45_30335 [XDA04556.1]; LPA45_15725 [XCZ99639.1]; LPA45_26940 [XDA02358.1]; LPA45_06990 (MltG) [XDA01312.1]
GT1 (1): LPA45_17795 [XDA00010.1]
GT2 (16): LPA45_04080 [XDA00777.1]; LPA45_31725 [XDA04794.1]; LPA45_13395 [XCZ99210.1]; LPA45_23395 [XDA03944.1]; LPA45_17870 [XDA02964.1]; LPA45_26020 [XDA02186.1]; LPA45_04070 [XDA00775.1]; LPA45_20770 (MdoH) [XDA04180.1]; LPA45_03505 [XDA00673.1]; LPA45_17975 [XDA02981.1]; LPA45_24240 (BcsA) [XDA01867.1]; LPA45_31505 [XDA04756.1]; LPA45_13400 [XDA01764.1]; LPA45_22260 (BcsA) [XDA03740.1]; LPA45_18555 (PgaC) [XDA03085.1]; LPA45_28490 [XDA02638.1]
GT4 (15): LPA45_13290 [XDA01761.1]; LPA45_13310 [XCZ99195.1]; LPA45_15660 [XCZ99626.1]; LPA45_26085 [XDA02196.1]; LPA45_26060 [XDA04095.1]; LPA45_04085 [XDA00778.1]; LPA45_13415 [XCZ99213.1]; LPA45_15695 [XCZ99633.1]; LPA45_13320 [XCZ99196.1]; LPA45_19910 [XDA03325.1]; LPA45_26055 [XDA02192.1]; LPA45_26065 [XDA02193.1]; LPA45_15640 [XCZ99622.1]; LPA45_04650 [XDA00878.1]; LPA45_15655 [XCZ99625.1]
GT9 (3): LPA45_04095 (WaaC) [XDA00779.1]; LPA45_02705 (WaaF) [XDA00522.1]; LPA45_13300 (WaaC) [XCZ99193.1]
GT19 (1): LPA45_08995 (LpxB) [XCZ98400.1]
GT20 (1): LPA45_02010 (OtsA) [XDA00396.1]
GT28 (1): LPA45_15290 (MurG) [XCZ99563.1]
GT30 (1): LPA45_13295 (WaaA) [XCZ99192.1]
GT35 (1): LPA45_18155 [XDA03014.1]
GT41 (1): LPA45_26915 [XDA02353.1]
GT51 (7): LPA45_16235 [XCZ99725.1]; LPA45_08450 [XDA01724.1]; LPA45_17430 (PbpC) [XCZ99942.1]; LPA45_28975 [XDA02728.1]; LPA45_28535 [XDA02646.1]; LPA45_14675 (MtgA) [XDA01778.1]; LPA45_03045 [XDA00589.1]
GT83 (2): LPA45_17990 [XDA02984.1]; LPA45_06425 [XDA01704.1]
GT104 (1): LPA45_11725 (EarP) [XDA01750.1]
GT107+GT107 (1): LPA45_20945 [XDA03497.1]
GT119 (2): LPA45_00390 (RodA) [XDA00089.1]; LPA45_15295 (FtsW) [XCZ99564.1]
GT121 (2): LPA45_02660 [XDA00513.1]; LPA45_04075 [XDA00776.1]
GTnc (3): LPA45_20950 [XDA03498.1]; LPA45_15705 [XCZ99635.1]; LPA45_22795 [XDA03837.1]
CE4 (3): LPA45_30215 [XDA02958.1]; LPA45_26590 (PuuE) [XDA02294.1]; LPA45_04535 (PuuE) [XDA00856.1]
CE4+GH153 (1): LPA45_18550 (PgaB) [XDA03084.1]
CE9 (1): LPA45_01360 (NagA) [XDA00272.1]
CE11 (1): LPA45_15255 (LpxC) [XCZ99556.1]
CBM48+GH13 (3): LPA45_18150 (TreZ) [XDA03013.1]; LPA45_18170 (GlgB) [XDA04145.1]; LPA45_18165 (GlgX) [XDA03016.1]
CBM50 (5): LPA45_17565 [XCZ99966.1]; LPA45_10895 [XCZ98752.1]; LPA45_04710 (LysM) [XDA00890.1]; LPA45_05380 [XDA01016.1]; LPA45_28395 [XDA02620.1]